Glutathione biosynthesis in Sphingomonas xinjiangensis

Class: Sulfur metabolism. Proteins placed by automatic annotation (unreviewed entries).

Sub-pathway: glutathione from L-cysteine and L-glutamate
Step 2 of 2: glutathione synthase (EC 6.3.2.3). Genes: gshB (FHT02_001548, A0A840YLT3)
  gamma-L-glutamyl-L-cysteine + glycine + ATP = glutathione + ADP + phosphate + H(+) [RHEA:13557]
